RNA biosynthesis > transcriptional regulation > NIN-like  transcription factor superfamily > transcription factor (RKD)
Salvia bowleyana, MapMan bin assignment (PLAZA 5.0)

Identifier: 15.5.6.1
Parent bin: RNA biosynthesis > transcriptional regulation > NIN-like  transcription factor superfamily

Genes assigned to this bin (5):
- SalBow2G3532
- SalBow4G2609
- SalBow5G2684
- SalBow5G5133
- SalBow6G6126
